A KEGG organism pathway
Organism: Kordiimonas sp. SCSIO 12610 (Prokaryotes > Bacteria > Alphaproteobacteria > Kordiimonas)
Derived from the reference map by orthology, which does not show that the pathway is active here.
Only part of this genome's gene assignments is listed here.

Reactions
- 3-Oxopropanoate => Acetyl-CoA. 3-Oxopropanoate + CoA + NAD+ <=> Acetyl-CoA + CO2 + NADH + H+ (R00705, EC 1.2.1.18, 1.2.1.27). Catalysed by malonate-semialdehyde dehydrogenase (acetylating) / methylmalonate-semialdehyde dehydrogenase: KFF44_02515.
- 3-Oxopropanoate => Acetyl-CoA. 3-Oxopropanoate + CoA + NADP+ <=> Acetyl-CoA + CO2 + NADPH + H+ (R00706, EC 1.2.1.18). Catalysed by malonate-semialdehyde dehydrogenase (acetylating) / methylmalonate-semialdehyde dehydrogenase: KFF44_02515.
- (S)-Methylmalonyl-CoA <=> (R)-Methylmalonyl-CoA. (R)-Methylmalonyl-CoA <=> (S)-Methylmalonyl-CoA (R02765, EC 5.1.99.1). Catalysed by methylmalonyl-CoA/ethylmalonyl-CoA epimerase: mce (KFF44_09445).
- (Z)-But-2-ene-1,2,3-tricarboxylate <=> (2S,3R)-3-Hydroxybutane-1,2,3-tricarboxylate. (2S,3R)-3-Hydroxybutane-1,2,3-tricarboxylate <=> (Z)-But-2-ene-1,2,3-tricarboxylate + H2O (R04425, EC 4.2.1.99). Catalysed by aconitate hydratase A / 2-methylisocitrate dehydratase: acnA (KFF44_00500).
- Propanoyl-CoA <=> Propionyladenylate. Propionyladenylate + CoA <=> AMP + Propanoyl-CoA (R00926, EC 6.2.1.1). Catalysed by acetyl-CoA synthetase: acs (KFF44_16030).
- Propionyladenylate <=> Propanoate. ATP + Propanoate <=> Diphosphate + Propionyladenylate (R01354, EC 6.2.1.1). Catalysed by acetyl-CoA synthetase: acs.
- Propanoyl phosphate <=> Propanoyl-CoA. Propanoyl-CoA + Orthophosphate <=> Propanoyl phosphate + CoA (R00921, EC 2.3.1.8). Catalysed by phosphate acetyltransferase: pta (KFF44_12570).
- Thiamin diphosphate + 2-Oxobutanoate => 2-(alpha-Hydroxypropyl)thiamine diphosphate. 2-Oxobutanoate + Thiamin diphosphate <=> 2-(alpha-Hydroxypropyl)thiamine diphosphate + CO2 (R10996, EC 1.2.4.4). Catalysed by 2-oxoisovalerate dehydrogenase E1 component subunit alpha: KFF44_06560.
- 2-(alpha-Hydroxypropyl)thiamine diphosphate + Enzyme N6-(lipoyl)lysine <=> Enzyme N6-(S-propyldihydrolipoyl)lysine + Thiamin diphosphate (R10997, EC 1.2.4.4). Catalysed by 2-oxoisovalerate dehydrogenase E1 component subunit alpha: KFF44_06560.
- Enzyme N6-(S-propyldihydrolipoyl)lysine => Enzyme N6-(dihydrolipoyl)lysine + Propanoyl-CoA. Propanoyl-CoA + Enzyme N6-(dihydrolipoyl)lysine <=> CoA + Enzyme N6-(S-propyldihydrolipoyl)lysine (R10998, EC 2.3.1.168). Catalysed by 2-oxoisovalerate dehydrogenase E2 component (dihydrolipoyl transacylase): KFF44_06570.
- beta-Alanine <=> 3-Oxopropanoate. beta-Alanine + 2-Oxoglutarate <=> 3-Oxopropanoate + L-Glutamate (R00908, EC 2.6.1.19). Catalysed by 4-aminobutyrate aminotransferase: KFF44_13085.
- Acetyl-CoA => Malonyl-CoA. ATP + Acetyl-CoA + HCO3- <=> ADP + Orthophosphate + Malonyl-CoA (R00742, EC 6.4.1.2). Catalysed by acetyl-CoA carboxylase, biotin carboxylase subunit: accC (KFF44_08245); acetyl-CoA carboxylase biotin carboxyl carrier protein: accB (KFF44_08250).
- (S)-Methylmalonate semialdehyde => Propanoyl-CoA. (S)-Methylmalonate semialdehyde + CoA + NAD+ <=> Propanoyl-CoA + CO2 + NADH + H+ (R00935, EC 1.2.1.27). Catalysed by malonate-semialdehyde dehydrogenase (acetylating) / methylmalonate-semialdehyde dehydrogenase: KFF44_02515.
- Succinate <=> Succinyl-CoA. ATP + Succinate + CoA <=> ADP + Orthophosphate + Succinyl-CoA (R00405, EC 6.2.1.5). Catalysed by succinyl-CoA synthetase alpha subunit: sucD (KFF44_14690); succinyl-CoA synthetase beta subunit: sucC (KFF44_14695).

The pathway described above: Propanoate metabolism - Kordiimonas sp. SCSIO 12610
KEGG pathway koz00640
Class: Metabolism > Carbohydrate metabolism
